One carbon pool by folate - Pseudomonas mucidolens
KEGG pathway pmud00670
Organism: Pseudomonas mucidolens (Prokaryotes > Bacteria > other Gammaproteobacteria > Pseudomonas)
Projected from a reference pathway through KEGG orthologs, so not all of it need apply to this organism.
Class: Metabolism > Metabolism of cofactors and vitamins

C1-unit interconversion, prokaryotes (module M00140, partly present):
Step 1: Tetrahydrofolate <=> 5,10-Methylenetetrahydrofolate. 5,10-Methylenetetrahydrofolate + Glycine + H2O <=> Tetrahydrofolate + L-Serine (R00945, EC 2.1.2.1). Catalysed by glycine hydroxymethyltransferase: glyA (NCTC8068_04556), glyA2 (NCTC8068_04947).
Step 2: 5,10-Methylenetetrahydrofolate <=> 5,10-Methenyltetrahydrofolate. 5,10-Methylenetetrahydrofolate + NADP+ <=> 5,10-Methenyltetrahydrofolate + NADPH (R01220, EC 1.5.1.5). Catalysed by methylenetetrahydrofolate dehydrogenase (NADP+) / methenyltetrahydrofolate cyclohydrolase: folD (NCTC8068_03160).
Step 3: 5,10-Methenyltetrahydrofolate <=> 10-Formyltetrahydrofolate. 5,10-Methenyltetrahydrofolate + H2O <=> 10-Formyltetrahydrofolate + H+ (R01655, EC 3.5.4.9). Catalysed by methylenetetrahydrofolate dehydrogenase (NADP+) / methenyltetrahydrofolate cyclohydrolase: folD.
Step 4: 10-Formyltetrahydrofolate <=> Tetrahydrofolate. Reaction R00943. No gene is listed for this step.

Further reactions:
- 5-Methyltetrahydrofolate <=> Tetrahydrofolate. 5-Methyltetrahydrofolate + L-Homocysteine <=> Tetrahydrofolate + L-Methionine (R00946, EC 2.1.1.13). Catalysed by 5-methyltetrahydrofolate--homocysteine methyltransferase: metH (NCTC8068_02681).
- Tetrahydrofolate <=> 5,10-Methylenetetrahydrofolate. [Protein]-S8-aminomethyldihydrolipoyllysine + Tetrahydrofolate <=> Dihydrolipoylprotein + 5,10-Methylenetetrahydrofolate + Ammonia (R04125, EC 2.1.2.10). Catalysed by glycine cleavage system T protein (aminomethyltransferase): gcvT_1 (NCTC8068_04066), gcvT_2 (NCTC8068_05163).
- 5,10-Methylenetetrahydrofolate <=> Dihydrofolate. dUMP + 5,10-Methylenetetrahydrofolate <=> Dihydrofolate + dTMP (R02101, EC 2.1.1.45). Catalysed by thymidylate synthase: thyA (NCTC8068_05107).
- Dihydrofolate <=> Tetrahydrofolate. Tetrahydrofolate + NAD+ <=> Dihydrofolate + NADH + H+ (R00936, EC 1.5.1.3). Catalysed by dihydrofolate reductase: folA (NCTC8068_05098); dihydromonapterin reductase / dihydrofolate reductase: folM (NCTC8068_00955).
- Dihydrofolate <=> Tetrahydrofolate. Tetrahydrofolate + NADP+ <=> Dihydrofolate + NADPH + H+ (R00939, EC 1.5.1.3). Catalysed by dihydrofolate reductase: folA; dihydromonapterin reductase / dihydrofolate reductase: folM.
- 5,10-Methylenetetrahydrofolate => 5-Methyltetrahydrofolate. 5-Methyltetrahydrofolate + NAD+ <=> 5,10-Methylenetetrahydrofolate + NADH + H+ (R07168, EC 1.5.1.54). Catalysed by methylenetetrahydrofolate reductase (NADH): metF (NCTC8068_05014).
- 5,10-Methenyltetrahydrofolate => Folinic acid. Folinic acid <=> 5,10-Methenyltetrahydrofolate + H2O (R02300, EC 2.1.2.10). Catalysed by glycine cleavage system T protein (aminomethyltransferase): gcvT_1, gcvT_2.
- Folinic acid => 5,10-Methenyltetrahydrofolate. ATP + Folinic acid + H+ <=> ADP + Orthophosphate + 5,10-Methenyltetrahydrofolate (R02301, EC 6.3.3.2). Catalysed by 5-formyltetrahydrofolate cyclo-ligase: NCTC8068_05174.
- 5,10-Methenyltetrahydrofolate => Tetrahydrofolate. 5'-Phosphoribosylglycinamide + 5,10-Methenyltetrahydrofolate + H2O <=> 5'-Phosphoribosyl-N-formylglycinamide + Tetrahydrofolate (R04326, EC 2.1.2.2). Catalysed by phosphoribosylglycinamide formyltransferase 1: purN (NCTC8068_03859).
- 10-Formyltetrahydrofolate => Tetrahydrofolate. 10-Formyltetrahydrofolate + H2O <=> Formate + Tetrahydrofolate (R00944, EC 3.5.1.10). Catalysed by formyltetrahydrofolate deformylase: purU (NCTC8068_04110), purU2 (NCTC8068_04942).
- 10-Formyltetrahydrofolate => Tetrahydrofolate. L-Methionyl-tRNA + 10-Formyltetrahydrofolate <=> Tetrahydrofolate + N-Formylmethionyl-tRNA (R03940, EC 2.1.2.9). Catalysed by methionyl-tRNA formyltransferase: fmt (NCTC8068_00018).
- 10-Formyltetrahydrofolate <=> Tetrahydrofolate. 10-Formyltetrahydrofolate + 5'-Phosphoribosylglycinamide <=> Tetrahydrofolate + 5'-Phosphoribosyl-N-formylglycinamide (R04325, EC 2.1.2.2). Catalysed by phosphoribosylglycinamide formyltransferase 1: purN.
- 10-Formyltetrahydrofolate <=> Tetrahydrofolate. 10-Formyltetrahydrofolate + 1-(5'-Phosphoribosyl)-5-amino-4-imidazolecarboxamide <=> Tetrahydrofolate + 1-(5'-Phosphoribosyl)-5-formamido-4-imidazolecarboxamide (R04560, EC 2.1.2.3). Catalysed by phosphoribosylaminoimidazolecarboxamide formyltransferase / IMP cyclohydrolase: purH (NCTC8068_00614).
- Folate => Tetrahydrofolate. Tetrahydrofolate + 2 NAD+ <=> Folate + 2 NADH + 2 H+ (R00937, EC 1.5.1.3). Catalysed by dihydrofolate reductase: folA.
- Folate => Tetrahydrofolate. Tetrahydrofolate + 2 NADP+ <=> Folate + 2 NADPH + 2 H+ (R00940, EC 1.5.1.3). Catalysed by dihydrofolate reductase: folA.
- Folate <=> Dihydrofolate. Dihydrofolate + NAD+ <=> Folate + NADH + H+ (R02235, EC 1.5.1.3). Catalysed by dihydrofolate reductase: folA.
- Folate <=> Dihydrofolate. Dihydrofolate + NADP+ <=> Folate + NADPH + H+ (R02236, EC 1.5.1.3). Catalysed by dihydrofolate reductase: folA.

Modules complete in this genome:
- Tetrahydrofolate biosynthesis, GTP => THF (M00126)
- Betaine biosynthesis, choline => betaine (M00555)
- Glycine cleavage system (M00621)
